Lysine biosynthesis - Capnocytophaga cynodegmi
KEGG pathway ccyn00300
Organism: Capnocytophaga cynodegmi (Prokaryotes > Bacteria > Bacteroidota > Capnocytophaga)
Projected from a reference pathway through KEGG orthologs, so not all of it need apply to this organism.
Class: Metabolism > Amino acid metabolism

[Lysine biosynthesis, succinyl-DAP pathway, aspartate => lysine (module M00016, partly present)]
(1) L-Aspartate => 4-Phospho-L-aspartate. ATP + L-Aspartate <=> ADP + 4-Phospho-L-aspartate (R00480, EC 2.7.2.4). Catalysed by aspartate kinase: CGC48_07445; bifunctional aspartokinase / homoserine dehydrogenase 1: CGC48_08625.
(2) 4-Phospho-L-aspartate => L-Aspartate 4-semialdehyde. L-Aspartate 4-semialdehyde + Orthophosphate + NADP+ <=> 4-Phospho-L-aspartate + NADPH + H+ (R02291, EC 1.2.1.11). Catalysed by aspartate-semialdehyde dehydrogenase: CGC48_01370.
(3) L-Aspartate 4-semialdehyde => (2S,4S)-4-Hydroxy-2,3,4,5-tetrahydrodipicolinate. L-Aspartate 4-semialdehyde + Pyruvate <=> (2S,4S)-4-Hydroxy-2,3,4,5-tetrahydrodipicolinate + H2O (R10147, EC 4.3.3.7). Catalysed by 4-hydroxy-tetrahydrodipicolinate synthase: CGC48_02600.
(4) (2S,4S)-4-Hydroxy-2,3,4,5-tetrahydrodipicolinate => 2,3,4,5-Tetrahydrodipicolinate. 2,3,4,5-Tetrahydrodipicolinate + NAD+ + H2O <=> (2S,4S)-4-Hydroxy-2,3,4,5-tetrahydrodipicolinate + NADH + H+ (R04198, EC 1.17.1.8). Catalysed by 4-hydroxy-tetrahydrodipicolinate reductase: dapB (CGC48_10645). Alternatively: 2,3,4,5-Tetrahydrodipicolinate + NADP+ + H2O <=> (2S,4S)-4-Hydroxy-2,3,4,5-tetrahydrodipicolinate + NADPH + H+ (R04199, EC 1.17.1.8). Catalysed by 4-hydroxy-tetrahydrodipicolinate reductase: dapB.
(5) 2,3,4,5-Tetrahydrodipicolinate => N-Succinyl-2-L-amino-6-oxoheptanedioate. Succinyl-CoA + 2,3,4,5-Tetrahydrodipicolinate + H2O <=> CoA + N-Succinyl-2-L-amino-6-oxoheptanedioate (R04365, EC 2.3.1.117). Catalysed by 2,3,4,5-tetrahydropyridine-2,6-dicarboxylate N-succinyltransferase: CGC48_07850.
(6) N-Succinyl-2-L-amino-6-oxoheptanedioate <=> N-Succinyl-LL-2,6-diaminoheptanedioate. N-Succinyl-LL-2,6-diaminoheptanedioate + 2-Oxoglutarate <=> N-Succinyl-2-L-amino-6-oxoheptanedioate + L-Glutamate (R04475, EC 2.6.1.17). Catalysed by acetylornithine/N-succinyldiaminopimelate aminotransferase: CGC48_09590.
(7) N-Succinyl-LL-2,6-diaminoheptanedioate => LL-2,6-Diaminoheptanedioate. Reaction R02734. No gene is listed for this step.
(8) LL-2,6-Diaminoheptanedioate <=> meso-2,6-Diaminoheptanedioate (R02735, EC 5.1.1.7). Catalysed by diaminopimelate epimerase: CGC48_02645.
(9) meso-2,6-Diaminoheptanedioate => L-Lysine. Reaction R00451. No gene is listed for this step.

[Further reactions]
  meso-2,6-Diaminoheptanedioate => UDP-N-acetylmuramoyl-L-alanyl-gamma-D-glutamyl-meso-2,6-diaminopimelate. ATP + UDP-N-acetylmuramoyl-L-alanyl-D-glutamate + meso-2,6-Diaminoheptanedioate <=> ADP + Orthophosphate + UDP-N-acetylmuramoyl-L-alanyl-gamma-D-glutamyl-meso-2,6-diaminopimelate (R02788, EC 6.3.2.13). Catalysed by UDP-N-acetylmuramoyl-L-alanyl-D-glutamate--2,6-diaminopimelate ligase: CGC48_04255.
  UDP-N-acetylmuramoyl-L-alanyl-gamma-D-glutamyl-meso-2,6-diaminopimelate => UDP-N-acetylmuramoyl-L-alanyl-D-glutamyl-6-carboxy-L-lysyl-D-alanyl-D-alanine. ATP + UDP-N-acetylmuramoyl-L-alanyl-gamma-D-glutamyl-meso-2,6-diaminopimelate + D-Alanyl-D-alanine <=> ADP + Orthophosphate + UDP-N-acetylmuramoyl-L-alanyl-D-glutamyl-6-carboxy-L-lysyl-D-alanyl-D-alanine (R04617, EC 6.3.2.10). Catalysed by UDP-N-acetylmuramoyl-tripeptide--D-alanyl-D-alanine ligase: CGC48_06680.
  L-Homoserine <=> L-Aspartate 4-semialdehyde. L-Homoserine + NAD+ <=> L-Aspartate 4-semialdehyde + NADH + H+ (R01773, EC 1.1.1.3). Catalysed by bifunctional aspartokinase / homoserine dehydrogenase 1: CGC48_08625.
  L-Homoserine <=> L-Aspartate 4-semialdehyde. L-Homoserine + NADP+ <=> L-Aspartate 4-semialdehyde + NADPH + H+ (R01775, EC 1.1.1.3). Catalysed by bifunctional aspartokinase / homoserine dehydrogenase 1: CGC48_08625.

[Compounds on the reference map, across all species]
Acetyl-CoA; 2-Oxoglutarate; L-Lysine; L-Aspartate; L-Homoserine; 2-Oxoadipate; L-Aspartate 4-semialdehyde; N6-(L-1,3-Dicarboxypropyl)-L-lysine; LL-2,6-Diaminoheptanedioate; meso-2,6-Diaminoheptanedioate; L-2-Aminoadipate; (R)-2-Hydroxybutane-1,2,4-tricarboxylate; 4-Phospho-L-aspartate; L-2-Amino-6-oxoheptanedioate; 2,3,4,5-Tetrahydrodipicolinate; (Z)-But-1-ene-1,2,4-tricarboxylate; L-2-Aminoadipate 6-semialdehyde; N6-Acetyl-LL-2,6-diaminoheptanedioate; N-Succinyl-LL-2,6-diaminoheptanedioate; N-Succinyl-2-L-amino-6-oxoheptanedioate; UDP-N-acetylmuramoyl-L-alanyl-gamma-D-glutamyl-meso-2,6-diaminopimelate; UDP-N-acetylmuramoyl-L-alanyl-D-glutamyl-6-carboxy-L-lysyl-D-alanyl-D-alanine; alpha-Aminoadipoyl-S-acyl enzyme; N-Acetyl-L-2-amino-6-oxopimelate; L-2-Aminoadipate adenylate; Homoisocitrate; L-Pyrrolysine; LysW-gamma-L-alpha-aminoadipate; LysW-gamma-L-alpha-aminoadipyl 6-phosphate; LysW-gamma-L-alpha-aminoadipate 6-semialdehyde; LysW-gamma-L-lysine; (2S,4S)-4-Hydroxy-2,3,4,5-tetrahydrodipicolinate; (2R,3R)-3-Methylornithine; (2R,3R)-3-Methylornithinyl-N6-lysine; (2R,3R)-3-Methylglutamyl-5-semialdehyde-N6-lysine

[Related pathways]
  Glycolysis / Gluconeogenesis; Citrate cycle (TCA cycle); Alanine, aspartate and glutamate metabolism; Glycine, serine and threonine metabolism; Lysine degradation; Peptidoglycan biosynthesis; Pyruvate metabolism
